Nucleotides and nucleic acids in Zobellia uliginosa MAR 2009 138
Subsystem of EMBL GEMs Zobellia uliginosa MAR 2009 138, a genome-scale metabolic model of Zobellia uliginosa MAR 2009 138. It holds 3 reactions and 3 genes.
The model file names no subsystems; reactions are grouped by the subsystem or pathway that their identifiers have in BiGG, VMH, KEGG or MetaCyc, so a group may be only a fragment of its pathway.

- ATP + Deoxycytidine -> ADP + DCMP + H+ in the cytosol. Deoxycytidine kinase (EC 2.7.1.145, 2.7.1.213, 2.7.1.74), encoded by WP_038235239.1.
- ATP + Deoxyinosine -> ADP + DIMP in the cytosol. Deoxyinosine kinase, encoded by WP_038238028.1.
- ATP + 2-(Formamido)-N1-(5-phospho-D-ribosyl)acetamidine -> ADP + 5-amino-1-(5-phospho-D-ribosyl)imidazole + H+ + Phosphate in the cytosol. Phosphoribosylaminoimidazole synthetase (EC 6.3.3.1), encoded by WP_038238663.1.